Putrescine biosynthesis via agmatine pathway in Pseudomonas cerasi

Class: Amine and polyamine biosynthesis. Proteins placed by automatic annotation (unreviewed entries).

Sub-pathway: N-carbamoylputrescine from agmatine
Step 1 of 1: agmatine deiminase (EC 3.5.3.12). Genes: aguA (PL963_05140, A0A193SXE4)
  agmatine + H2O = N-carbamoylputrescine + NH4(+) [RHEA:18037]
